AGORA2 Kallipyga massiliensis ph2: NAD metabolism
Organism: Kallipyga massiliensis ph2
11 reactions and 6 genes.
Reactions are grouped by the subsystem they have in other AGORA2 strains.

reaction | equation | compartment | EC | gene rule | PMID
NAD Kinase | ATP + NAD+ -> ADP + H+ + NADP+ | cytoplasm | 2.7.1.23 | g.206992.CDS.1220 | -
NAD kinase (dTTP) | dTTP + NAD+ -> dTDP + H+ + NADP+ | cytoplasm | 2.7.1.23 | g.206992.CDS.1220 | -
nicotinamide-nucleotide adenylyltransferase | ATP + H+ + NMN -> NAD+ + Diphosphate | cytoplasm | 2.7.7.1, 2.7.7.18 | g.206992.CDS.722 | -
NMN phosphatase | ADP + H+ + NMN -> ATP + N-Ribosylnicotinamide | cytoplasm | 3.1.3.2 | g.206992.CDS.1229 | -
Purine-Nucleoside Phosphorylase | phosphate + N-Ribosylnicotinamide <-> H+ + Nicotinamide + alpha-D-Ribose 1-phosphate | cytoplasm | 2.4.2.-, 2.4.2.1 | g.206992.CDS.110 | -
nucleotide phosphatase | H+ + Nicotinate + alpha-D-Ribose 1-phosphate <-> Nicotinate D-ribonucleoside + phosphate | cytoplasm | 2.4.2.1 | g.206992.CDS.110 | -
NAD synthase (nh3) | ATP + Deamino-NAD+ + Ammonium -> AMP + H+ + NAD+ + Diphosphate | cytoplasm | 6.3.1.5, 6.3.5.1 | g.206992.CDS.442 | -
NAD Synthase (Glutamine-Hydrolysing) | ATP + Deamino-NAD+ + L-glutamine + H2O -> AMP + L-glutamate + H+ + NAD+ + Diphosphate | cytoplasm | 6.3.5.1 | g.206992.CDS.442 | -
NAPRTase | H+ + Nicotinate + 5-Phospho-alpha-D-ribose 1-diphosphate -> Nicotinate D-ribonucleotide + Diphosphate | cytoplasm | 2.4.2.11 | g.206992.CDS.309 | -
Nicotinate-Nucleotide Adenylyltransferase | ATP + H+ + Nicotinate D-ribonucleotide -> Deamino-NAD+ + Diphosphate | cytoplasm | 2.7.7.1, 2.7.7.18 | g.206992.CDS.722 or g.206992.CDS.722 | -
Nicotinate-nucleotide dimethylbenzimidazole phosphoribosyltransferase | 5,6-Dimethylbenzimidazole + Nicotinate D-ribonucleotide -> N1-(5-Phospho-alpha-D-ribosyl)-5,6-dimethylbenzimidazole + H+ + Nicotinate | cytoplasm | 2.4.2.21 | - | -

Genes: g.206992.CDS.1220, g.206992.CDS.442, g.206992.CDS.309, g.206992.CDS.722, g.206992.CDS.1229, g.206992.CDS.110